MapMan bin: Lipid metabolism > phytosterol biosynthesis > plant sterol pathway > cyclopropylsterol isomerase (CPI)
Species: Daucus carota
Database: MapMan bin assignment (PLAZA 5.0)
Identifier: 5.5.1.8
Parent bin: Lipid metabolism > phytosterol biosynthesis > plant sterol pathway

Genes assigned to this bin (2):
- DCAR_016405
- DCAR_021614
